# ABC transporters - Thermoanaerobacter wiegelii
KEGG pathway twi02010
Organism: Thermoanaerobacter wiegelii (Prokaryotes > Bacteria > Clostridia > Thermoanaerobacter)
Genes are placed on KEGG's reference pathway by orthology. The organism may not use every step.
Class: Environmental Information Processing > Membrane transport

[Interactions and regulation (reference wiring, genes placed by orthology)]
* Orthophosphate is linked to the complex of Thewi_1586 [pstB] + Thewi_1587 [pstA] + Thewi_1588 [pstC] + Thewi_1589 [pstS] (relation type not given).
* Tungstate is linked to the complex of Thewi_0384 [tupC] + Thewi_0383 [tupB] + Thewi_0382 [tupA] (relation type not given).
* L-Arginine/L-Lysine/L-Histidine is linked to the complex of Thewi_0587 [artP] + Thewi_0588 [artQ] + Thewi_0589 [artR] (relation type not given).
* Maltose/Maltodextrin is linked to Thewi_1951 [msmX] (relation type not given).
* Betaine/Choline/L-Proline is linked to the complex of Thewi_1777 [opuA] + Thewi_1776 [opuBD] + Thewi_1775 [opuC] (relation type not given).
* Galactose oligosaccharide/Cyclomaltodextrin/Maltodextrin is linked to the complex of Thewi_1951 [msmX] + Thewi_1798 [ganQ] + Thewi_1799 [ganP] + Thewi_1800 [cycB] (relation type not given).
* L-Valine/L-Leucine/L-Isoleucine is linked to the complex of Thewi_0628 [livF]/Thewi_0732 [livF] + Thewi_0627 [livG]/Thewi_0733 [livG] + Thewi_0626 [livM]/Thewi_0734 [livM] + Thewi_0625 [livH]/Thewi_0735 [livH] + Thewi_0629 [livK]/Thewi_0736 [livK] (relation type not given).
* Melibiose/Raffinose/Isomaltotriose is linked to Thewi_1951 [msmX] (relation type not given).
* Lactose/L-Arabinose is linked to the complex of Thewi_1894 [lacG] + Thewi_1895 [lacF] + Thewi_1896 [lacE] (relation type not given).
* Mannitol/D-Sorbitol is linked to Thewi_1951 [msmX] (relation type not given).
* D-Methionine is linked to the complex of Thewi_1473 [metN] + Thewi_1474 [metI] + Thewi_1475 [metQ] (relation type not given).
* Sucrose/Maltose/alpha,alpha-Trehalose is linked to Thewi_1951 [msmX] (relation type not given).
* Oligopeptide is linked to the complex of Thewi_0701 [oppF] + Thewi_0700 [oppD] + Thewi_0699 [oppC] + Thewi_0698 [oppB] + Thewi_0696 [oppA]/Thewi_0697 [oppA]/Thewi_1993 [oppA] (relation type not given).
* alpha,alpha-Trehalose/Maltose is linked to the complex of Thewi_0512 [thuG] + Thewi_0513 [thuF] + Thewi_0514 [thuE] (relation type not given).
* alpha,alpha-Trehalose is linked to the complex of Thewi_0905 [treU] + Thewi_0904 [treT] + Thewi_0906 [treS] (relation type not given).
* Cellobiose is linked to the complex of Thewi_1951 [msmX] + Thewi_0224 [cebG] + Thewi_0223 [cebF] + Thewi_0222 [cebE] (relation type not given).
* alpha-1,5-L-Arabinobiose/alpha-1,5-L-Arabinotriose/alpha-1,5-L-Arabinotetraose is linked to Thewi_1951 [msmX] (relation type not given).
* Chitobiose is linked to Thewi_1951 [msmX] (relation type not given).
* D-Glucose/D-Mannose is linked to Thewi_1951 [msmX] (relation type not given).
* Adenosine/Inosine/Uridine is linked to the complex of Thewi_0518 [bmpA] + Thewi_0521 [nupC] + Thewi_0519 [nupA] + Thewi_0520 [nupB] (relation type not given).
* Zinc cation is linked to the complex of Thewi_0411 [znuC] + Thewi_0410 [znuB] + Thewi_0412 [znuA] (relation type not given).
* D-Xylose is linked to Thewi_0287 [xylF] (relation type not given).
* AI-2/D-Ribose/D-Xylose is linked to the complex of Thewi_2098 [rbsA] + Thewi_2097 [rbsC] + Thewi_2099 [rbsB] (relation type not given).
* Cobalt ion is linked to the complex of Thewi_0244 [cbiQ] + Thewi_0246 [cbiM] + Thewi_0243 [cbiO] + Thewi_0245 [cbiN] (relation type not given).
* Nickel is linked to the complex of Thewi_0244 [cbiQ] + Thewi_0246 [cbiM] + Thewi_0243 [cbiO] (relation type not given).
* Biotin is linked to Thewi_0885 [bioY] (relation type not given).
* Biotin is linked to the complex of Thewi_2223 [ecfT] + Thewi_2225 [ecfA1] + Thewi_0885 [bioY] + Thewi_2224 [ecfA2] (relation type not given).

[Genes]
* Thewi_0382: extracellular solute-binding protein family 1 [K05772]
* Thewi_0383: ABC-type transporter, integral membrane subunit [K05773]
* Thewi_0384: ABC transporter related protein [K06857; EC 7.3.2.6]
* Thewi_1775: ABC-type glycine betaine transport, periplasmic subunit [K05845]
* Thewi_1776: ABC-type transporter, integral membrane subunit [K05846]
* Thewi_1777: glycine betaine/L-proline ABC transporter, ATPase subunit [K05847; EC 7.6.2.9]
* Thewi_1951: ABC transporter related protein [K10112; EC 7.5.2.-]
* Thewi_1800: extracellular solute-binding protein family 1 [K15770]
* Thewi_1799: ABC-type transporter, integral membrane subunit [K15771]
* Thewi_1798: ABC-type transporter, integral membrane subunit [K15772]
* Thewi_1896: extracellular solute-binding protein family 1 [K10188]
* Thewi_1895: ABC-type transporter, integral membrane subunit [K10189]
* Thewi_1894: ABC-type transporter, integral membrane subunit [K10190]
* Thewi_0514: extracellular solute-binding protein family 1 [K10236]
* Thewi_0513: ABC-type transporter, integral membrane subunit [K10237]
* Thewi_0512: ABC-type transporter, integral membrane subunit [K10238]
* Thewi_0906: extracellular solute-binding protein family 1 [K17311]
* Thewi_0904: ABC-type transporter, integral membrane subunit [K17312]
* Thewi_0905: ABC-type transporter, integral membrane subunit [K17313]
* Thewi_0222: extracellular solute-binding protein family 1 [K10240]
* Thewi_0223: ABC-type transporter, integral membrane subunit [K10241]
* Thewi_0224: ABC-type transporter, integral membrane subunit [K10242]
* Thewi_0288: periplasmic sugar-binding protein [K10546]
* Thewi_0290: ABC-type transporter, integral membrane subunit [K10547]
* Thewi_0289: ABC transporter related protein [K10548; EC 7.5.2.-]
* Thewi_0518: basic membrane lipoprotein [K07335]
* Thewi_0520: ABC-type transporter, integral membrane subunit [K23535]
* Thewi_0521: ABC-type transporter, integral membrane subunit [K23536]
* Thewi_0519: ABC transporter related protein [K23537]
* Thewi_2099: periplasmic binding protein/LacI transcriptional regulator [K10439]
* Thewi_2097: ABC-type transporter, integral membrane subunit [K10440]
* Thewi_2098: ABC transporter related protein [K10441; EC 7.5.2.7]
* Thewi_0287: monosaccharide-transporting ATPase [K10543]
* Thewi_1589: phosphate binding protein [K02040]
* Thewi_1588: phosphate ABC transporter, inner membrane subunit PstC [K02037]
* Thewi_1587: phosphate ABC transporter, inner membrane subunit PstA [K02038]
* Thewi_1586: phosphate ABC transporter, ATPase subunit [K02036; EC 7.3.2.1]
* Thewi_0587: ABC-type transporter, periplasmic subunit family 3 [K23059]
* Thewi_0588: polar amino acid ABC transporter, inner membrane subunit [K17077]
* Thewi_0589: ABC transporter related protein [K23060; EC 7.4.2.1]
* Thewi_0629: Extracellular ligand-binding receptor [K01999]
* Thewi_0736: Extracellular ligand-binding receptor [K01999]
* Thewi_0625: ABC-type transporter, integral membrane subunit [K01997]
* Thewi_0735: ABC-type transporter, integral membrane subunit [K01997]
* Thewi_0626: ABC-type transporter, integral membrane subunit [K01998]
* Thewi_0734: ABC-type transporter, integral membrane subunit [K01998]
* Thewi_0627: ABC transporter related protein [K01995]
* Thewi_0733: ABC transporter related protein [K01995]
* Thewi_0628: ABC transporter related protein [K01996]
* Thewi_0732: ABC transporter related protein [K01996]
* Thewi_1475: lipoprotein, YaeC family [K02073]
* Thewi_1474: ABC-type transporter, integral membrane subunit [K02072]
* Thewi_1473: ABC transporter related protein [K02071]
* Thewi_0696: ABC-type transporter, periplasmic subunit [K15580]
* Thewi_0697: ABC-type transporter, periplasmic subunit [K15580]
* Thewi_1993: ABC-type transporter, periplasmic subunit [K15580]
* Thewi_0698: ABC-type transporter, integral membrane subunit [K15581]
* Thewi_0699: ABC-type transporter, integral membrane subunit [K15582]
* Thewi_0700: oligopeptide/dipeptide ABC transporter, ATPase subunit [K15583]
* Thewi_0701: hypothetical protein [K10823]
* Thewi_0412: ABC-type metal ion transporter, periplasmic subunit [K09815]
* Thewi_0410: ABC-type transporter, integral membrane subunit [K09816]
* Thewi_0411: ABC transporter related protein [K09817; EC 7.2.2.20]
* Thewi_0245: hypothetical protein [K02009]
* Thewi_0246: cobalamin (vitamin B12) biosynthesis CbiM protein [K02007]
* Thewi_0244: cobalt ABC transporter, inner membrane subunit CbiQ [K02008]
* Thewi_0243: ABC transporter related protein [K02006]
* Thewi_0885: BioY protein [K03523]
* Thewi_2223: ABC-type transporter, integral membrane subunit [K16785]
* Thewi_2225: ABC transporter related protein [K16786; EC 7.-.-.-]
* Thewi_2224: ABC transporter related protein [K16787; EC 7.-.-.-]
* Thewi_1948: protein of unknown function DUF214 [K09811]
* Thewi_1949: cell division ATP-binding protein FtsE [K09812]
* Thewi_0920: ABC transporter related protein [K18889]
* Thewi_0919: ABC transporter related protein [K18890]
* Thewi_2530: ABC transporter transmembrane region [K18887]
* Thewi_2529: ABC transporter related protein [K18888]
